Organism: Punica granatum
Source: MapMan bin assignment (PLAZA 5.0)

Subgroup 1 (12):
PGR004G2104, PGR004G2480, PGR042G0136, PGR083G1098, PGR102G0775, PGR102G1233, PGR102G3367, PGR119G0422, PGR119G1579, PGR119G2367, PGR142G1025, PGR142G2191

Decapping complex (8):
PGR044G0669, PGR102G2673, PGR004G0187, PGR102G0475, PGR102G2768, PGR142G1591, PGR083G0485, PGR004G1309

Exoribonuclease (1):
PGR004G0849

XRN4-exoribonuclease cofactor (1):
PGR102G0053

Factor (2):
PGR031G3154, PGR083G1947

Helicase (2):
PGR031G2591, PGR042G3386

Exoribonuclease (1):
PGR042G3997

MapMan bin: RNA processing > RNA surveillance > mRNA deadenylation-dependent decay
Identifier: 16.4.2
Parent bin: RNA processing > RNA surveillance
Child terms with annotated genes: RNA processing > RNA surveillance > mRNA deadenylation-dependent decay > mRNA deadenylation (12); RNA processing > RNA surveillance > mRNA deadenylation-dependent decay > mRNA decapping complex (8); RNA processing > RNA surveillance > mRNA deadenylation-dependent decay > exoribonuclease (XRN4) (1); RNA processing > RNA surveillance > mRNA deadenylation-dependent decay > XRN4-exoribonuclease cofactor (LARP1) (1); RNA processing > RNA surveillance > mRNA deadenylation-dependent decay > mRNA decay factor (PAT1) (2); RNA processing > RNA surveillance > mRNA deadenylation-dependent decay > mRNA helicase (DHH1/DDX6) (2); RNA processing > RNA surveillance > mRNA deadenylation-dependent decay > exoribonuclease (SOV) (1)
